Moraxella bovoculi 23343
========================

Carbohydrate-active enzymes of this genome, by CAZy family (locus or protein name [GenBank protein]).
Taxonomy ID: 386891
Lineage: cellular organisms; Bacteria; Pseudomonadati; Pseudomonadota; Gammaproteobacteria; Moraxellales; Moraxellaceae; Moraxella
Glycoside Hydrolases (GH) in 8 proteins; GlycosylTransferases (GT) in 12 proteins; Carbohydrate Esterases (CE) in 1 proteins; Carbohydrate-Binding Modules (CBM) in 3 proteins

GH3 (1): AAX05_01525 [AKG09075.1]
GH23 (3): AAX05_07540 [AKG10021.1]; AAX05_06870 [AKG09916.1]; AAX05_01395 [AKG09051.1]
GH23+CBM50+CBM50+CBM50+CBM50+CBM50+CBM50 (1): AAX05_05100 [AKG09645.1]
GH103 (2): AAX05_01645 [AKG09096.1]; AAX05_04685 [AKG09578.1]
GHnc (1): AAX05_05655 [AKG09726.1]
GT2+GT2 (1): AAX05_04465 [AKG10553.1]
GT2+GT45 (1): AAX05_00360 [AKG08893.1]
GT4 (2): AAX05_05945 [AKG09771.1]; AAX05_04450 [AKG09545.1]
GT19 (1): AAX05_04055 [AKG09479.1]
GT28 (1): AAX05_08000 (MurG) [AKG10093.1]
GT32 (1): AAX05_04455 [AKG09546.1]
GT51 (3): AAX05_02455 [AKG09222.1]; AAX05_03125 [AKG09330.1]; AAX05_03915 [AKG09456.1]
GT119 (1): AAX05_01850 [AKG09127.1]
CE11 (1): AAX05_02325 [AKG09202.1]
CBM50 (2): AAX05_07230 [AKG09970.1]; AAX05_08365 [AKG10151.1]